A KEGG organism pathway
Organism: Chitinophaga pendula (Prokaryotes > Bacteria > Bacteroidota > Chitinophaga)
Derived from the reference map by orthology, which does not show that the pathway is active here.
Only part of this genome's gene assignments is listed here.

[Genes]
ligA (KTO58_22175): NAD-dependent DNA ligase LigA [K01972; EC 6.5.1.2]
dnaE (KTO58_12385): DNA polymerase III subunit alpha [K02337; EC 2.7.7.7]
dnaN (KTO58_24515): DNA polymerase III subunit beta [K02338; EC 2.7.7.7]
holA (KTO58_02315): DNA polymerase III subunit delta [K02340; EC 2.7.7.7]
KTO58_15900: 3'-5' exonuclease [K02342; EC 2.7.7.7]
KTO58_28325: DNA polymerase III subunit gamma/tau [K02343; EC 2.7.7.7]
mutS (KTO58_17560): DNA mismatch repair protein MutS [K03555]
mutL (KTO58_23520): DNA mismatch repair protein MutL [K03572]
xseA (KTO58_17995): exodeoxyribonuclease VII large subunit [K03601; EC 3.1.11.6]
xseB (KTO58_17990): exodeoxyribonuclease VII small subunit [K03602; EC 3.1.11.6]
KTO58_22425: UvrD-helicase domain-containing protein [K03657; EC 5.6.2.4]
KTO58_23045: ATP-dependent helicase [K03657; EC 5.6.2.4]
recJ (KTO58_00125): single-stranded-DNA-specific exonuclease [K07462; EC 3.1.-.-]

This pathway is Mismatch repair - Chitinophaga pendula.
KEGG pathway chf03430
Class: Genetic Information Processing > Replication and repair
